Organism: Lampropedia puyangensis. Proteins placed by automatic annotation (unreviewed entries).

Sub-pathway: L-kynurenine from L-tryptophan
Step 1 of 2: tryptophan 2,3-dioxygenase (EC 1.13.11.11). Genes: kynA (E9531_10010, A0A4S8F1N2)
  L-tryptophan + O2 = N-formyl-L-kynurenine [RHEA:24536]

Pathway: L-tryptophan degradation via kynurenine pathway (amino-acid degradation) in Lampropedia puyangensis.
